A KEGG organism pathway
Organism: Roseimaritima multifibrata (Prokaryotes > Bacteria > Planctomycetota > Roseimaritima)
Projected from a reference pathway through KEGG orthologs, so not all of it need apply to this organism.

Reaction sequence 1 (genes listed for only part of it):
1. Hydroxyproline <=> cis-4-Hydroxy-D-proline (R03296, EC 5.1.1.8). Catalysed by 4-hydroxyproline epimerase: FF011L_16000.
2. cis-4-Hydroxy-D-proline => 1-Pyrroline-4-hydroxy-2-carboxylate. Reaction R11428. No gene is listed for this step.
3. 1-Pyrroline-4-hydroxy-2-carboxylate => 2,5-Dioxopentanoate. 1-Pyrroline-4-hydroxy-2-carboxylate + H2O <=> 2,5-Dioxopentanoate + Ammonia (R02280, EC 3.5.4.22). Catalysed by 1-pyrroline-4-hydroxy-2-carboxylate deaminase: dapA_2 (FF011L_16020), dapA_4 (FF011L_31680).
4. 2,5-Dioxopentanoate => 2-Oxoglutarate. 2,5-Dioxopentanoate + NADP+ + H2O <=> 2-Oxoglutarate + NADPH + H+ (R00264, EC 1.2.1.26). Catalysed by 2,5-dioxopentanoate dehydrogenase: aldH (FF011L_11250).

Further reactions:
* D-Alanine => D-Alanyl-D-alanine. ATP + 2 D-Alanine <=> ADP + Orthophosphate + D-Alanyl-D-alanine (R01150, EC 6.3.2.4). Catalysed by D-alanine-D-alanine ligase: FF011L_11280.
* D-Glutamine => D-Glutamate. D-Glutamine + H2O <=> D-Glutamate + Ammonia (R01579, EC 3.5.1.2). Catalysed by phosphoribosylformylglycinamidine synthase subunit PurQ / glutaminase: purQ (FF011L_15420).
* D-Glutamate => N-Acetyl-D-glutamate. D-Glutamate + Acetyl-CoA <=> N-Acetyl-D-glutamate + CoA (R13096, EC 2.3.1.-). Catalysed by D-glutamate N-acetyltransferase: FF011L_28720.
* N-Acetyl-D-glutamate <=> N-Acetyl-L-glutamate (R13097, EC 5.1.1.25). Catalysed by L-Ala-D/L-Glu epimerase / N-acetyl-D-glutamate racemase: ycjG (FF011L_28730).
* D-Phenylalanine => Phenylpyruvate. D-Phenylalanine + H2O + Quinone <=> Phenylpyruvate + Ammonia + Hydroquinone (R01374, EC 1.4.5.1). Catalysed by D-amino-acid dehydrogenase: dadA (FF011L_16010).
* meso-2,6-Diaminoheptanedioate => L-Lysine. meso-2,6-Diaminoheptanedioate <=> L-Lysine + CO2 (R00451, EC 4.1.1.20). Catalysed by diaminopimelate decarboxylase: lysA_2 (FF011L_37900), lysA_1 (FF011L_10920).

This pathway is D-Amino acid metabolism - Roseimaritima multifibrata.
KEGG pathway rml00470
Class: Metabolism > Metabolism of other amino acids
